Organism: Solanum tuberosum
Source: MapMan bin assignment (PLAZA 5.0)

Genes assigned to this bin (1):
- PGSC0003DMG400021614

MapMan bin: Solute transport > carrier-mediated transport > DMT superfamily > NST-TPT group > nucleotide sugar transporter (UTR6)
Identifier: 24.2.1.1.6
Parent bin: Solute transport > carrier-mediated transport > DMT superfamily > NST-TPT group
